Pathway: Aminobenzoate degradation - Kosakonia sacchari
KEGG pathway ksa00627
Organism: Kosakonia sacchari (Prokaryotes > Bacteria > Enterobacteria > Kosakonia)
Genes are placed on KEGG's reference pathway by orthology. The organism may not use every step.
Class: Metabolism > Xenobiotics biodegradation and metabolism

## Reactions
  Benzoyl phosphate => Benzoate. Benzoyl phosphate + H2O <=> Benzoate + Orthophosphate (R01421, EC 3.6.1.7). Catalysed by acylphosphatase: C813_24870.
  Phenol => 4-Hydroxybenzoate. 4-Hydroxybenzoate <=> Phenol + CO2 (R01238, EC 4.1.1.61). Catalysed by flavin prenyltransferase: C813_23010.
